Tgif disruption of Shh signaling
Gallus gallus pathway, WikiPathways WP3674
This pathway was inferred from Homo sapiens pathway WP3674.gpml (WP3674_r117841) with a 88.0% conversion rate.
Classified as: altered Hedgehog signaling pathway; genetic disease; signaling pathway; skeletogenic cell

Mutations in the Sonic Hedgehog (SHH) gene result in HPE in humans and mice, and the Shh pathway is targeted by other mutations that cause holoprosencephaly (HPE). HPE is a severe human genetic disease affecting craniofacial development of children.  The TGIF1 gene maps to the HPE4, and the heterozygous loss of the TGIF1 mutations are associated with HPE, however mouse models have yet to explain how the inhibition of TGIF causes the genetic disease Holoprosencephaly.  Using a conditional Tgif1 allele, Taniguchi, et al. showed that mouse embryos lacking both Tgif1 and the related Tgif2 have HPE-like phenotypes reminiscent of Shh null embryos.

How the pathway is wired:
- NODAL -> SMAD2Z
- SMAD2Z -| SHH (dashed line)
- SMAD2Z -> GLI3 (dashed line)
- SMAD2Z -> FGF8
- SHH -| GLI3
- SHH -> NKX2-1 (inhibited by GLI3)
- GLI3 -| FGF8
- FGF8 -> FOXG1
- TGIF2:TGIF1 complex -| SMAD2Z

Members (9): TGIF2, SHH, NKX2-1, FGF8, SMAD2Z, FOXG1, TGIF1, GLI3, NODAL

References:
- Taniguchi K et al. (2012) Loss of Tgif function causes holoprosencephaly by disrupting the SHH signaling pathway. PLoS Genet. PMID 22383895